LPS lipid A biosynthesis in Streptomyces pratensis ATCC 33331

Class: Bacterial outer membrane biogenesis. Proteins placed by automatic annotation (unreviewed entries).

Member: glucosamine-1-phosphate N-acetyltransferase (EC 2.3.1.157); UDP-N-acetylglucosamine diphosphorylase (EC 2.7.7.23). Genes: glmU (Sfla_3775, A0A8D4BCC0)
  alpha-D-glucosamine 1-phosphate + acetyl-CoA = N-acetyl-alpha-D-glucosamine 1-phosphate + CoA + H(+) [RHEA:13725]
  N-acetyl-alpha-D-glucosamine 1-phosphate + UTP + H(+) = UDP-N-acetyl-alpha-D-glucosamine + diphosphate [RHEA:13509]
